Organism: Catenovulum maritimum. Proteins placed by automatic annotation (unreviewed entries).

Member: long-chain-acyl-CoA dehydrogenase (EC 1.3.8.8); medium-chain acyl-CoA dehydrogenase (EC 1.3.8.7). Genes: XM47_09515 (A0A0J8JL35)
  a long-chain 2,3-saturated fatty acyl-CoA + oxidized [electron-transfer flavoprotein] + H(+) = a long-chain (2E)-enoyl-CoA + reduced [electron-transfer flavoprotein] [RHEA:17721]
  a medium-chain 2,3-saturated fatty acyl-CoA + oxidized [electron-transfer flavoprotein] + H(+) = a medium-chain (2E)-enoyl-CoA + reduced [electron-transfer flavoprotein] [RHEA:14477]
Member: 3-hydroxyacyl-CoA dehydrogenase (EC 1.1.1.35). Genes: fadB (XM47_16730, A0A0J8GM94), fadJ (XM47_01685, A0A0J8GVP0)
  a (3S)-3-hydroxyacyl-CoA + NAD(+) = a 3-oxoacyl-CoA + NADH + H(+) [RHEA:22432]

Pathway: fatty acid beta-oxidation (lipid metabolism) in Catenovulum maritimum.
